Siroheme biosynthesis in Thioclava dalianensis

Class: Porphyrin-containing compound metabolism. Proteins placed by automatic annotation (unreviewed entries).

Sub-pathway: sirohydrochlorin from precorrin-2
Step 1 of 1: precorrin-2 dehydrogenase (EC 1.3.1.76). Genes: DL1_10505 (A0A074U8R2)
  precorrin-2 + NAD(+) = sirohydrochlorin + NADH + 2 H(+) [RHEA:15613]

Not placed at a step:
Other members. Genes: DL1_14930 (A0A074U079)
